Target: Id1
Organism: Mus musculus (translated from human by orthology)
Evidence: text mining, prediction, high-throughput screens or automatic expansion of pathway diagrams; not curated as such by hand
Identifier: P20067
Protein name: DNA-binding protein inhibitor ID-1

Text-mined or predicted regulation:
Id1 (DNA-binding protein inhibitor ID-1) induces transcription of Id1 [ExTRI; PMID 10656257, 10728695, 12296825, 12718878, 16123120, 17490644, 17565736, 18211287, 18842581, 20081865, 20388787, 20674581, 20970407, 21156287, 21955753, 21996749, 22234186, 24177224, 9779825]
Creb1 (Cyclic AMP-responsive element-binding protein 1) induces transcription of Id1 [GEREDB; PMID 19212692]
Ddit3 (DDIT3 upstream open reading frame protein) induces transcription of Id1 [GEREDB; PMID 9001238]
Ddit3 (DNA damage-inducible transcript 3 protein) induces transcription of Id1 [GEREDB; PMID 9001238]
Hey1 represses transcription of Id1 [GEREDB; PMID 14739937]
Id2 (DNA-binding protein inhibitor ID-2) induces transcription of Id1 [GEREDB; PMID 18325989]
Smad9 (SMAD family member 9) induces transcription of Id1 [GEREDB; PMID 17579118]
Ssrp1 (FACT complex subunit SSRP1) induces transcription of Id1 [ExTRI; PMID 16123120]
Tgfb1i1 (Transforming growth factor beta-1-induced transcript 1 protein) induces transcription of Id1 [ExTRI; PMID 21996749]
Transcription factors without a cited paper, each regulates transcription of Id1: Adnp, Brf2, Foxm1, Foxp2, Klf5, Lef1, Nfe2l2, Snapc4, Sp4, Tgif2, Zbtb33, Zc3h8, Zhx1 [ReMap, DoRothEA confidence D]; Bcl11a, Cebpb, Ep300, Fosl2, Foxa2, Gtf2b, Gtf2f1, Hnf4g, Jun, Kat2a, Maff, Nanog, Nfyb, Nr3c1, Rad21, Rxra, Sin3a, Smarca4, Smarcc1, Smc3, Taf7, Tbp, Tcf12, Tcf4 [ENCODE-proximal]; Ctcf, Foxa1, Hnf4a, Stat1, Tfap2c [ENCODE-proximal, PAZAR, DoRothEA confidence D]; Esr1, Fos, Foxp1, Gata3, Mitf, Tal1 [PAZAR, DoRothEA confidence D]; Ets1 [PAZAR, ReMap, DoRothEA confidence B]; Gata2 [ARACNe-GTEx, PAZAR, DoRothEA confidence D]; Jund [ENCODE-proximal, ReMap, DoRothEA confidence D]; Nfkb1 [RegNetwork, TRED, DoRothEA confidence D]